Adenosylcobalamin biosynthesis in Levilactobacillus brevis ATCC 367

Class: Cofactor biosynthesis. Proteins placed by automatic annotation (unreviewed entries).

Sub-pathway: adenosylcobalamin from cob(II)yrinate a,c-diamide
Step 2 of 7: corrinoid adenosyltransferase (EC 2.5.1.17). Genes: LVIS_1605 (Q03Q40)
  2 cob(II)yrinate a,c diamide + reduced [electron-transfer flavoprotein] + 2 ATP = 2 adenosylcob(III)yrinate a,c-diamide + 2 triphosphate + oxidized [electron-transfer flavoprotein] + 3 H(+) [RHEA:11528]
  2 cob(II)alamin + reduced [electron-transfer flavoprotein] + 2 ATP = 2 adenosylcob(III)alamin + 2 triphosphate + oxidized [electron-transfer flavoprotein] + 3 H(+) [RHEA:28671]
Step 2 of 7: corrinoid adenosyltransferase (EC 2.5.1.17). Genes: LVIS_1897 (Q03PB5)
  2 cob(II)alamin + reduced [electron-transfer flavoprotein] + 2 ATP = 2 adenosylcob(III)alamin + 2 triphosphate + oxidized [electron-transfer flavoprotein] + 3 H(+) [RHEA:28671]
  2 cob(II)yrinate a,c diamide + reduced [electron-transfer flavoprotein] + 2 ATP = 2 adenosylcob(III)yrinate a,c-diamide + 2 triphosphate + oxidized [electron-transfer flavoprotein] + 3 H(+) [RHEA:11528]
